L-leucine biosynthesis in Bergeriella denitrificans

Class: Amino-acid biosynthesis. Proteins placed by automatic annotation (unreviewed entries).

Sub-pathway: L-leucine from 3-methyl-2-oxobutanoate
Step 1 of 4: 2-isopropylmalate synthase (EC 2.3.3.13). Genes: leuA (NCTC10295_00937, A0A378UFJ2)
  3-methyl-2-oxobutanoate + acetyl-CoA + H2O = (2S)-2-isopropylmalate + CoA + H(+) [RHEA:21524]
Step 2 of 4: 3-isopropylmalate dehydratase (EC 4.2.1.33). Genes: leuD1 (NCTC10295_01034, A0A378UHP8), leuC (NCTC10295_01032, A0A378UIE4)
  (2R,3S)-3-isopropylmalate = (2S)-2-isopropylmalate [RHEA:32287]
Step 3 of 4: 3-isopropylmalate dehydrogenase (EC 1.1.1.85). Genes: leuB (NCTC10295_01036, A0A378UG50)
  (2R,3S)-3-isopropylmalate + NAD(+) = 4-methyl-2-oxopentanoate + CO2 + NADH [RHEA:32271]
Step 4 of 4: branched-chain-amino-acid transaminase (EC 2.6.1.42). Genes: ilvE (NCTC10295_00614, A0A378UFA1)
  L-valine + 2-oxoglutarate = 3-methyl-2-oxobutanoate + L-glutamate [RHEA:24813]
  L-isoleucine + 2-oxoglutarate = (S)-3-methyl-2-oxopentanoate + L-glutamate [RHEA:24801]
  L-leucine + 2-oxoglutarate = 4-methyl-2-oxopentanoate + L-glutamate [RHEA:18321]
